Pathway: Arginine and proline metabolism - Thermococcus camini
KEGG pathway tcq00330
Organism: Thermococcus camini (Prokaryotes > Archaea > Methanobacteriota > Thermococcus)
Derived from the reference map by orthology, which does not show that the pathway is active here.
Class: Metabolism > Amino acid metabolism

## Polyamine biosynthesis, arginine => agmatine => putrescine => spermidine (module M00133, complete in this genome)
1) L-Arginine => Agmatine. L-Arginine <=> Agmatine + CO2 (R00566, EC 4.1.1.19). Catalysed by arginine decarboxylase: pdaD (TIRI35C_1737).
2) Agmatine => Putrescine. Agmatine + H2O <=> Putrescine + Urea (R01157, EC 3.5.3.11). Catalysed by agmatinase: TIRI35C_0697, TIRI35C_0794.
3) New starting compound: S-Adenosyl-L-methionine => S-Adenosylmethioninamine. S-Adenosyl-L-methionine + H+ <=> S-Adenosylmethioninamine + CO2 (R00178, EC 4.1.1.50). Catalysed by S-adenosylmethionine decarboxylase: speH (TIRI35C_0067).
4) S-Adenosylmethioninamine + Putrescine => Spermidine. S-Adenosylmethioninamine + Putrescine <=> 5'-Methylthioadenosine + Spermidine (R01920, EC 2.5.1.16). Catalysed by spermidine synthase: speE (TIRI35C_1739).

## Further reactions
  Creatinine <=> Creatine. Creatinine + H2O <=> Creatine (R01884, EC 3.5.2.10). Catalysed by creatinine amidohydrolase: TIRI35C_1742.
  L-erythro-4-Hydroxyglutamate => (4R)-4-Hydroxy-2-oxoglutarate. L-erythro-4-Hydroxyglutamate + 2-Oxoglutarate <=> (4R)-4-Hydroxy-2-oxoglutarate + L-Glutamate (R05052, EC 2.6.1.1). Catalysed by aspartate aminotransferase: aspC (TIRI35C_1690).

## Modules complete in this genome
  Polyamine biosynthesis, arginine => agmatine => putrescine => spermidine (M00133)
